L-arginine degradation via ADI pathway in Carnobacterium divergens DSM 20623

Class: Amino-acid degradation. Proteins placed by automatic annotation (unreviewed entries).

Sub-pathway: carbamoyl phosphate from L-arginine
Step 1 of 2: arginine deiminase (EC 3.5.3.6). Genes: arcA (IV74_GL001549, A0A0R2HUL4)
  L-arginine + H2O = L-citrulline + NH4(+) [RHEA:19597]
